Pathway: Selenocompound metabolism - Fusobacterium nucleatum subsp. nucleatum ATCC 25586
KEGG pathway fnu00450
Organism: Fusobacterium nucleatum subsp. nucleatum ATCC 25586 (Prokaryotes > Bacteria > Fusobacteriota > Fusobacterium)
Genes are placed on KEGG's reference pathway by orthology. The organism may not use every step.
Class: Metabolism > Metabolism of other amino acids

Reactions:
L-Selenocysteine => L-Selenocystathionine. O-Phosphorylhomoserine + L-Selenocysteine <=> L-Selenocystathionine + Orthophosphate (R04944, EC 2.5.1.48). Catalysed by cystathionine gamma-synthase: FN1745.
L-Selenocystathionine => Selenohomocysteine. L-Selenocystathionine + H2O <=> Selenohomocysteine + Ammonia + Pyruvate (R04941, EC 4.4.1.13). Catalysed by cysteine-S-conjugate beta-lyase: FN1746; cysteine-S-conjugate beta-lyase: FN0625.
Selenohomocysteine => L-Selenomethionine. Selenohomocysteine + 5-Methyltetrahydropteroyltri-L-glutamate <=> L-Selenomethionine + Tetrahydropteroyltri-L-glutamate (R09365, EC 2.1.1.13). Catalysed by 5-methyltetrahydrofolate--homocysteine methyltransferase: FN0163.
L-Selenomethionine => Methaneselenol. L-Selenomethionine + H2O <=> Methaneselenol + Ammonia + 2-Oxobutanoate (R04770, EC 4.4.1.11). Catalysed by methionine-gamma-lyase: FN1419.
L-Selenomethionine => Selenomethionyl-tRNA(Met). ATP + L-Selenomethionine + tRNA(Met) <=> AMP + Diphosphate + Selenomethionyl-tRNA(Met) (R04773, EC 6.1.1.10). Catalysed by methionyl-tRNA synthetase: FN1268.
L-Selenocysteine => L-Selenocystathionine. O-Succinyl-L-homoserine + L-Selenocysteine <=> L-Selenocystathionine + Succinate (R04946, EC 2.5.1.48). Catalysed by cystathionine gamma-synthase: FN1745.
Selenite => Hydrogen selenide. Hydrogen selenide + 3 NADP+ + 3 H2O <=> Selenite + 3 NADPH + 5 H+ (R03596, EC 1.8.1.9). Catalysed by thioredoxin reductase (NADPH): FN1163, FN1984.
Methylselenic acid => Methaneselenol. 2 NADPH + 2 H+ + Methylselenic acid <=> 2 NADP+ + 2 H2O + Methaneselenol (R09372, EC 1.8.1.9). Catalysed by thioredoxin reductase (NADPH): FN1163, FN1984.
